S-adenosyl-L-methionine biosynthesis in Vibrio genomosp. F10

Class: Amino-acid biosynthesis. Proteins placed by automatic annotation (unreviewed entries).

Sub-pathway: S-adenosyl-L-methionine from L-methionine
Step 1 of 1: methionine adenosyltransferase (EC 2.5.1.6). Genes: metK (A6E14_13460, A0A1B9QWK9)
  L-methionine + ATP + H2O = S-adenosyl-L-methionine + phosphate + diphosphate [RHEA:21080]
